Vesicle trafficking > endocytic trafficking > ESCRT-mediated sorting > ESCRT-III complex > component VPS20
Aegilops tauschii, MapMan bin assignment (PLAZA 5.0)

Identifier: 22.4.1.3.1
Parent bin: Vesicle trafficking > endocytic trafficking > ESCRT-mediated sorting > ESCRT-III complex

Genes assigned to this bin (1):
- AET6Gv20559200
